Organism: Vreelandella glaciei. Proteins placed by automatic annotation (unreviewed entries).

Sub-pathway: alpha-ribazole from 5,6-dimethylbenzimidazole
Step 1 of 2: nicotinate-nucleotide--dimethylbenzimidazole phosphoribosyltransferase (EC 2.4.2.21). Genes: cobT (HZS80_08985, A0A7Z0RXZ7)
  5,6-dimethylbenzimidazole + nicotinate beta-D-ribonucleotide = alpha-ribazole 5'-phosphate + nicotinate + H(+) [RHEA:11196]

Pathway: alpha-ribazole biosynthesis (nucleoside biosynthesis) in Vreelandella glaciei.
